# Peptidoglycan biosynthesis - Pseudohalocynthiibacter aestuariivivens
KEGG pathway paed00550
Organism: Pseudohalocynthiibacter aestuariivivens (Prokaryotes > Bacteria > Alphaproteobacteria > Pseudohalocynthiibacter)
Derived from the reference map by orthology, which does not show that the pathway is active here.
Class: Metabolism > Glycan biosynthesis and metabolism

[Reactions]
- UDP-N-acetyl-alpha-D-glucosamine => UDP-N-acetyl-3-(1-carboxyvinyl)-D-glucosamine. Phosphoenolpyruvate + UDP-N-acetyl-alpha-D-glucosamine <=> UDP-N-acetyl-3-(1-carboxyvinyl)-D-glucosamine + Orthophosphate (R00660, EC 2.5.1.7). Catalysed by UDP-N-acetylglucosamine 1-carboxyvinyltransferase: murA (G5B38_08135).
- UDP-N-acetyl-3-(1-carboxyvinyl)-D-glucosamine => UDP-N-acetylmuramate. UDP-N-acetylmuramate + NAD+ <=> UDP-N-acetyl-3-(1-carboxyvinyl)-D-glucosamine + NADH + H+ (R03191, EC 1.3.1.98). Catalysed by UDP-N-acetylmuramate dehydrogenase: murB (G5B38_17825).
- UDP-N-acetylmuramate => UDP-N-acetylmuramoyl-L-alanine. ATP + UDP-N-acetylmuramate + L-Alanine <=> ADP + Orthophosphate + UDP-N-acetylmuramoyl-L-alanine (R03193, EC 6.3.2.8). Catalysed by UDP-N-acetylmuramate--alanine ligase: G5B38_17810.
- UDP-N-acetylmuramoyl-L-alanine => UDP-N-acetylmuramoyl-L-alanyl-D-glutamate. ATP + UDP-N-acetylmuramoyl-L-alanine + D-Glutamate <=> ADP + Orthophosphate + UDP-N-acetylmuramoyl-L-alanyl-D-glutamate (R02783, EC 6.3.2.9). Catalysed by UDP-N-acetylmuramoylalanine--D-glutamate ligase: G5B38_17960.
- UDP-N-acetylmuramoyl-L-alanyl-gamma-D-glutamyl-L-lysine + D-Alanyl-D-alanine => UDPMurNAc(oyl-L-Ala-D-gamma-Glu-L-Lys-D-Ala-D-Ala). ATP + UDP-N-acetylmuramoyl-L-alanyl-gamma-D-glutamyl-L-lysine + D-Alanyl-D-alanine <=> ADP + Orthophosphate + UDPMurNAc(oyl-L-Ala-D-gamma-Glu-L-Lys-D-Ala-D-Ala) (R04573, EC 6.3.2.10). Catalysed by UDP-N-acetylmuramoyl-tripeptide--D-alanyl-D-alanine ligase: murF (G5B38_17950).
- UDPMurNAc(oyl-L-Ala-D-gamma-Glu-L-Lys-D-Ala-D-Ala) + di-trans,poly-cis-Undecaprenyl phosphate => MurAc(oyl-L-Ala-D-gamma-Glu-L-Lys-D-Ala-D-Ala)-diphospho-undecaprenol. UDPMurNAc(oyl-L-Ala-D-gamma-Glu-L-Lys-D-Ala-D-Ala) + di-trans,poly-cis-Undecaprenyl phosphate <=> UMP + MurAc(oyl-L-Ala-D-gamma-Glu-L-Lys-D-Ala-D-Ala)-diphospho-undecaprenol (R05629, EC 2.7.8.13). Catalysed by phospho-N-acetylmuramoyl-pentapeptide-transferase: G5B38_17955.
- MurAc(oyl-L-Ala-D-gamma-Glu-L-Lys-D-Ala-D-Ala)-diphospho-undecaprenol => Undecaprenyl-diphospho-N-acetylmuramoyl-(N-acetylglucosamine)-L-alanyl-gamma-D-glutamyl-L-lysyl-D-alanyl-D-alanine. MurAc(oyl-L-Ala-D-gamma-Glu-L-Lys-D-Ala-D-Ala)-diphospho-undecaprenol + UDP-N-acetyl-alpha-D-glucosamine <=> Undecaprenyl-diphospho-N-acetylmuramoyl-(N-acetylglucosamine)-L-alanyl-gamma-D-glutamyl-L-lysyl-D-alanyl-D-alanine + UDP (R05662, EC 2.4.1.227). Catalysed by UDP-N-acetylglucosamine--N-acetylmuramyl-(pentapeptide) pyrophosphoryl-undecaprenol N-acetylglucosamine transferase: G5B38_17805.
- UDP-N-acetylmuramoyl-L-alanyl-D-glutamate => UDP-N-acetylmuramoyl-L-alanyl-gamma-D-glutamyl-meso-2,6-diaminopimelate. ATP + UDP-N-acetylmuramoyl-L-alanyl-D-glutamate + meso-2,6-Diaminoheptanedioate <=> ADP + Orthophosphate + UDP-N-acetylmuramoyl-L-alanyl-gamma-D-glutamyl-meso-2,6-diaminopimelate (R02788, EC 6.3.2.13). Catalysed by UDP-N-acetylmuramoyl-L-alanyl-D-glutamate--2,6-diaminopimelate ligase: G5B38_17945.
- UDP-N-acetylmuramoyl-L-alanyl-gamma-D-glutamyl-meso-2,6-diaminopimelate + D-Alanyl-D-alanine => UDP-N-acetylmuramoyl-L-alanyl-D-glutamyl-6-carboxy-L-lysyl-D-alanyl-D-alanine. ATP + UDP-N-acetylmuramoyl-L-alanyl-gamma-D-glutamyl-meso-2,6-diaminopimelate + D-Alanyl-D-alanine <=> ADP + Orthophosphate + UDP-N-acetylmuramoyl-L-alanyl-D-glutamyl-6-carboxy-L-lysyl-D-alanyl-D-alanine (R04617, EC 6.3.2.10). Catalysed by UDP-N-acetylmuramoyl-tripeptide--D-alanyl-D-alanine ligase: murF.
- UDP-N-acetylmuramoyl-L-alanyl-D-glutamyl-6-carboxy-L-lysyl-D-alanyl-D-alanine + di-trans,poly-cis-Undecaprenyl phosphate => Undecaprenyl-diphospho-N-acetylmuramoyl-L-alanyl-D-glutamyl-meso-2,6-diaminopimeloyl-D-alanyl-D-alanine. UDP-N-acetylmuramoyl-L-alanyl-D-glutamyl-6-carboxy-L-lysyl-D-alanyl-D-alanine + di-trans,poly-cis-Undecaprenyl phosphate <=> UMP + Undecaprenyl-diphospho-N-acetylmuramoyl-L-alanyl-D-glutamyl-meso-2,6-diaminopimeloyl-D-alanyl-D-alanine (R05630, EC 2.7.8.13). Catalysed by phospho-N-acetylmuramoyl-pentapeptide-transferase: G5B38_17955.
- Undecaprenyl-diphospho-N-acetylmuramoyl-L-alanyl-D-glutamyl-meso-2,6-diaminopimeloyl-D-alanyl-D-alanine => Undecaprenyl-diphospho-N-acetylmuramoyl-(N-acetylglucosamine)-L-alanyl-D-glutamyl-meso-2,6-diaminopimeloyl-D-alanyl-D-alanine. Undecaprenyl-diphospho-N-acetylmuramoyl-L-alanyl-D-glutamyl-meso-2,6-diaminopimeloyl-D-alanyl-D-alanine + UDP-N-acetyl-alpha-D-glucosamine <=> Undecaprenyl-diphospho-N-acetylmuramoyl-(N-acetylglucosamine)-L-alanyl-D-glutamyl-meso-2,6-diaminopimeloyl-D-alanyl-D-alanine + UDP (R05032, EC 2.4.1.227). Catalysed by UDP-N-acetylglucosamine--N-acetylmuramyl-(pentapeptide) pyrophosphoryl-undecaprenol N-acetylglucosamine transferase: G5B38_17805.
- UDP-N-acetyl-3-(1-carboxyvinyl)-D-glucosamine => UDP-N-acetylmuramate. UDP-N-acetylmuramate + NADP+ <=> UDP-N-acetyl-3-(1-carboxyvinyl)-D-glucosamine + NADPH + H+ (R03192, EC 1.3.1.98). Catalysed by UDP-N-acetylmuramate dehydrogenase: murB.
- D-Alanine <=> D-Alanyl-D-alanine. ATP + 2 D-Alanine <=> ADP + Orthophosphate + D-Alanyl-D-alanine (R01150, EC 6.3.2.4). Catalysed by D-alanine-D-alanine ligase: G5B38_17830.
- trans,trans-Farnesyl diphosphate => di-trans,poly-cis-Undecaprenyl diphosphate. trans,trans-Farnesyl diphosphate + 8 Isopentenyl diphosphate <=> di-trans,poly-cis-Undecaprenyl diphosphate + 8 Diphosphate (R06447, EC 2.5.1.31). Catalysed by undecaprenyl diphosphate synthase: G5B38_01780.
- di-trans,poly-cis-Undecaprenyl diphosphate => di-trans,poly-cis-Undecaprenyl phosphate. di-trans,poly-cis-Undecaprenyl diphosphate + H2O <=> di-trans,poly-cis-Undecaprenyl phosphate + Orthophosphate (R05627, EC 3.6.1.27). Catalysed by undecaprenyl-diphosphatase: G5B38_12330.

[Other genes on the map]
- mtgA (G5B38_12730): monofunctional biosynthetic peptidoglycan transglycosylase [K03814; EC 2.4.99.28]
- G5B38_04070: PBP1A family penicillin-binding protein [K05366; EC 2.4.99.28, 3.4.16.4]
- pbpC (G5B38_11320): penicillin-binding protein 1C [K05367; EC 2.4.99.28]
- ftsW (G5B38_17800): putative lipid II flippase FtsW [K03588; EC 2.4.99.28]
- rodA (G5B38_13630): rod shape-determining protein RodA [K05837; EC 2.4.99.28]
- mrdA (G5B38_13635): penicillin-binding protein 2 [K05515; EC 3.4.16.4]
- G5B38_17940: penicillin-binding protein 2 [K03587; EC 3.4.16.4]
- G5B38_04620: D-alanyl-D-alanine carboxypeptidase [K07258; EC 3.4.16.4]
- G5B38_15865: D-alanyl-D-alanine carboxypeptidase [K07258; EC 3.4.16.4]
- dacB (G5B38_08505): D-alanyl-D-alanine carboxypeptidase/D-alanyl-D-alanine-endopeptidase [K07259; EC 3.4.16.4, 3.4.21.-]
